A KEGG organism pathway
Organism: Bacillus paranthracis (Prokaryotes > Bacteria > Bacilli > Bacillus)
Projected from a reference pathway through KEGG orthologs, so not all of it need apply to this organism.
Only part of this genome's gene assignments is listed here.

Reactions
L-Arginine <=> D-Arginine (R00567, EC 5.1.1.10). Catalysed by amino-acid racemase: NLJ82_10745, NLJ82_23310.
L-Alanine <=> D-Alanine (R00401, EC 5.1.1.1). Catalysed by alanine racemase: alr (NLJ82_01405), alr (NLJ82_10265).
D-Alanine => D-Alanyl-D-alanine. ATP + 2 D-Alanine <=> ADP + Orthophosphate + D-Alanyl-D-alanine (R01150, EC 6.3.2.4). Catalysed by D-alanine-D-alanine ligase: ddlB (NLJ82_12375).
D-Alanine => O-D-Alanyl-poly(ribitol phosphate). ATP + D-Alanine + Poly(ribitol phosphate) <=> AMP + Diphosphate + O-D-Alanyl-poly(ribitol phosphate) (R02718, EC 6.1.1.13). Catalysed by D-alanine--poly(phosphoribitol) ligase subunit 2: dltC (NLJ82_07125).
L-Glutamine <=> D-Glutamine (R00579, EC 5.1.1.10). Catalysed by amino-acid racemase: NLJ82_10745, NLJ82_23310.
D-Glutamine => D-Glutamate. D-Glutamine + H2O <=> D-Glutamate + Ammonia (R01579, EC 3.5.1.2). Catalysed by glutaminase: glsA (NLJ82_02650), glsA (NLJ82_14745); phosphoribosylformylglycinamidine synthase subunit PurQ / glutaminase: purQ (NLJ82_01735).
D-Glutamate => UDP-N-acetylmuramoyl-L-alanyl-D-glutamate. ATP + UDP-N-acetylmuramoyl-L-alanine + D-Glutamate <=> ADP + Orthophosphate + UDP-N-acetylmuramoyl-L-alanyl-D-glutamate (R02783, EC 6.3.2.9). Catalysed by UDP-N-acetylmuramoylalanine--D-glutamate ligase: murD (NLJ82_18960).
L-Glutamate <=> D-Glutamate (R00260, EC 5.1.1.3). Catalysed by glutamate racemase: racE (NLJ82_04565), racE (NLJ82_21905).
L-Serine <=> D-Serine (R00589, EC 5.1.1.10). Catalysed by amino-acid racemase: NLJ82_10745, NLJ82_23310.
D-Serine <=> Pyruvate. D-Serine <=> Pyruvate + Ammonia (R00221, EC 4.3.1.18). Catalysed by D-serine dehydratase: dsdA (NLJ82_08925).
L-Ornithine <=> D-Ornithine (R00672, EC 5.1.1.10). Catalysed by amino-acid racemase: NLJ82_10745, NLJ82_23310.
L-Cysteine <=> D-Cysteine (R00903, EC 5.1.1.10). Catalysed by amino-acid racemase: NLJ82_10745, NLJ82_23310.
D-Cysteine => Pyruvate. D-Cysteine + H2O <=> Hydrogen sulfide + Ammonia + Pyruvate (R01874, EC 4.4.1.15). Catalysed by D-cysteine desulfhydrase: NLJ82_15235.
LL-2,6-Diaminoheptanedioate <=> meso-2,6-Diaminoheptanedioate (R02735, EC 5.1.1.7). Catalysed by diaminopimelate epimerase: dapF (NLJ82_24245).
meso-2,6-Diaminoheptanedioate => L-Lysine. meso-2,6-Diaminoheptanedioate <=> L-Lysine + CO2 (R00451, EC 4.1.1.20). Catalysed by diaminopimelate decarboxylase: lysA (NLJ82_07370).
L-Lysine <=> D-Lysine (R00460, EC 5.1.1.10). Catalysed by amino-acid racemase: NLJ82_10745, NLJ82_23310.

Name of this pathway: D-Amino acid metabolism - Bacillus paranthracis
KEGG pathway bpan00470
Class: Metabolism > Metabolism of other amino acids
